Nucleotide excision repair - Burkholderia arboris
KEGG pathway bari03420
Organism: Burkholderia arboris (Prokaryotes > Bacteria > Betaproteobacteria > Burkholderia)
Genes are placed on KEGG's reference pathway by orthology. The organism may not use every step.
Class: Genetic Information Processing > Replication and repair

[Genes]
- mfd (NLX30_11385): transcription-repair coupling factor [K03723; EC 5.6.2.4]
- uvrA (NLX30_16095): excinuclease ABC subunit UvrA [K03701]
- uvrA (NLX30_36200): excinuclease ABC subunit UvrA [K03701]
- uvrB (NLX30_12975): excinuclease ABC subunit UvrB [K03702]
- uvrC (NLX30_05820): excinuclease ABC subunit UvrC [K03703]
- NLX30_07760: 3'-5' exonuclease [K03657; EC 5.6.2.4]
- polA (NLX30_33950): DNA polymerase I [K02335; EC 2.7.7.7]
- ligA (NLX30_11795): NAD-dependent DNA ligase LigA [K01972; EC 6.5.1.2]
- NLX30_30925: ATP-dependent DNA helicase [K10844; EC 5.6.2.3]
